Streptomycin biosynthesis - Capnocytophaga gingivalis
KEGG pathway cgh00521
Organism: Capnocytophaga gingivalis (Prokaryotes > Bacteria > Bacteroidota > Capnocytophaga)
Genes are placed on KEGG's reference pathway by orthology. The organism may not use every step.
Class: Metabolism > Biosynthesis of other secondary metabolites

Streptomycin is an aminocyclitol-aminoglycoside antibiotic produced by Streptomyces griseus. Streptomycin consists of aminocyclitol (streptidine), 6-deoxyhexose (streptose), and N-methyl-L-glucosamine moieties, which are formed by independent biosynthetic pathways. All of the moieties are derived from D-glucose. The streptidine moiety is synthesized via myo-inositol, which is then oxidized at C-1 and transaminated to give scyllo-inosamine. After phosphorylation, the compound is transamidinated by arginine. The same procedure is repeated at the C-3 position. The streptose moiety is made from D-glucose via a dTDP-glucose pathway. The exact biosynthetic route for the N-methyl-L-glucosamine moiety is unknown, though the biosynthetic gene cluster have been proposed.

[dTDP-L-Rha biosynthesis, Glc-1P => dTDP-L-Rha (module M00793, complete in this genome)]
Step 1: D-Glucose 1-phosphate => dTDP-glucose. dTTP + D-Glucose 1-phosphate <=> Diphosphate + dTDP-glucose (R02328, EC 2.7.7.24). Catalysed by glucose-1-phosphate thymidylyltransferase: rfbA (CGC50_03590).
Step 2: dTDP-glucose => dTDP-4-oxo-6-deoxy-D-glucose. dTDP-glucose <=> dTDP-4-oxo-6-deoxy-D-glucose + H2O (R06513, EC 4.2.1.46). Catalysed by dTDP-glucose 4,6-dehydratase: rfbB (CGC50_03605).
Step 3: dTDP-4-oxo-6-deoxy-D-glucose <=> dTDP-4-dehydro-beta-L-rhamnose (R06514, EC 5.1.3.13). Catalysed by dTDP-4-dehydrorhamnose 3,5-epimerase: rfbC (CGC50_03595).
Step 4: dTDP-4-dehydro-beta-L-rhamnose => dTDP-L-rhamnose. dTDP-L-rhamnose + NADP+ <=> dTDP-4-dehydro-beta-L-rhamnose + NADPH + H+ (R02777, EC 1.1.1.133). Catalysed by dTDP-4-dehydrorhamnose reductase: rfbD (CGC50_03600).

[Further reactions]
  D-Glucose 1-phosphate <=> D-Glucose 6-phosphate (R08639, EC 5.4.2.2). Catalysed by phosphoglucomutase: CGC50_13185.

[Compounds on the reference map, across all species]
D-Glucose; D-Glucose 6-phosphate; D-Glucose 1-phosphate; myo-Inositol; Streptomycin; dTDP-4-dehydro-beta-L-rhamnose; 2,4,6/3,5-Pentahydroxycyclohexanone; dTDP-glucose; Streptidine 6-phosphate; Streptomycin 6-phosphate; 1-Amino-1-deoxy-scyllo-inositol; Dihydrostreptomycin 6-phosphate; 1-Amino-1-deoxy-scyllo-inositol 4-phosphate; 1-Guanidino-1-deoxy-scyllo-inositol 4-phosphate; 1D-1-Guanidino-3-amino-1,3-dideoxy-scyllo-inositol; dTDP-L-rhamnose; dTDP-L-dihydrostreptose; 1D-myo-Inositol 3-phosphate; 1-Guanidino-1-deoxy-scyllo-inositol; 1D-1-Guanidino-1-deoxy-3-dehydro-scyllo-inositol; O-(1->4)-alpha-L-Dihydrostreptosyl-streptidine 6-phosphate; NDP-N-methyl-L-glucosamine; N1-Amidinostreptamine 6-phosphate; dTDP-4-oxo-6-deoxy-D-glucose

[Modules complete in this genome]
  dTDP-L-Rha biosynthesis, Glc-1P => dTDP-L-Rha (M00793)

[Drugs]
  Streptomycin (INN)

[Related pathways]
  Polyketide sugar unit biosynthesis
